Path2Models BMID000000141488: Cysteine and methionine metabolism
Organism: Brucella ovis (strain ATCC 25840 / 63/290 / NCTC 10512)
32 reactions and 31 genes.
The model assigns no subsystems; reactions are grouped by the KEGG pathway of their KEGG reaction, so a group may be only a fragment of its pathway. Arrows are two-way because the pipeline did not curate directions.

reaction | equation | compartment | EC | gene rule | PMID
MNXR861_i: ATP:L-aspartate 4-phosphotransferase | ATP + L-aspartate(1-) <=> 4-phosphonato-L-aspartic acid(2-) + ADP | intracellular | 2.7.2.4 | BOV_RS08850 or MetaCyc_GH2V_1799_MONOMER | -
MNXR832_i: L-Aspartate-4-semialdehyde:NADP+ oxidoreductase (phosphorylating) | H(+) + 4-phosphonato-L-aspartic acid(2-) + NADPH <=> L-aspartate 4-semialdehyde + NADP(+) + phosphate | intracellular | 1.2.1.11 | BOV_RS14555 or MetaCyc_GH2V_2925_MONOMER | -
MNXR3044_i: L-Homoserine:NAD+ oxidoreductase | H(+) + NADH(2-) + L-aspartate 4-semialdehyde <=> L-homoserine zwitterion + NAD(+) | intracellular | 1.1.1.3 | BOV_RS06120 | -
MNXR3045_i: L-homoserine:NADP+ oxidoreductase | H(+) + L-aspartate 4-semialdehyde + NADPH <=> L-homoserine zwitterion + NADP(+) | intracellular | 1.1.1.3 | BOV_RS06120 or MetaCyc_GH2V_1236_MONOMER | -
MNXR3051_i: Succinyl-CoA:L-homoserine O-succinyltransferase | CoA + O-succinyl-L-homoserinate(1-) <=> L-homoserine zwitterion + succinyl-CoA(5-) | intracellular | 2.3.1.46 | BOV_RS12500 | -
MNXR3046_i: Acetyl-CoA:L-homoserine O-acetyltransferase | CoA + O-acetyl-L-homoserine zwitterion <=> acetyl-CoA(4-) + L-homoserine zwitterion | intracellular | 2.3.1.31 | - | -
MNXR4808_i: acetyl-CoA:L-serine O-acetyltransferase | CoA + O-acetyl-L-serine zwitterion <=> acetyl-CoA(4-) + L-serine | intracellular | 2.3.1.30 | cysE or MetaCyc_GH2V_1223_MONOMER | -
MNXR4815_i: L-Serine hydro-lyase | 2-aminoacrylic acid + H2O <=> L-serine | intracellular | 4.3.1.17 | BOV_RS05640 | -
MNXR55735_i: Methylthioadenosine methylthioribohydrolase | adenine + 5-S-methyl-5-thio-alpha-D-ribofuranose <=> 5'-S-methyl-5'-thioadenosine + H2O | intracellular | 3.2.2.16, 3.2.2.9 | BOV_RS12000 | -
MNXR1361_i: L-cystathionine L-homocysteine-lyase (deaminating; pyruvate-forming) | H2O + L-cystathionine dizwitterion <=> homocysteine zwitterion + NH4(+) + pyruvate | intracellular | 4.4.1.8 | BOV_RS03660 or MetaCyc_GH2V_732_MONOMER | -
MNXR32404_i: O4-succinyl-L-homoserine:hydrogen sulfide S-(3-amino-3-carboxypropyl)transferase | O-succinyl-L-homoserinate(1-) + hydrogen sulfide <=> homocysteine zwitterion + succinate(2-) | intracellular | 2.5.1.-, 2.5.1.48, 4.2.99.9 | BOV_RS01620 or MetaCyc_GH2V_316_MONOMER | -
MNXR3495_i: 5-Methyltetrahydrofolate:L-homocysteine S-methyltransferase | L-methionine zwitterion + (6S)-5,6,7,8-tetrahydrofolate <=> homocysteine zwitterion + 5-methyltetrahydrofolate(2-) | intracellular | 2.1.1.13, 2.1.1.14 | metH or MetaCyc_GH2V_181_MONOMER | -
MNXR578_i: S-Adenosyl-L-homocysteine hydrolase | S-adenosyl-L-homocysteine + H2O <=> homocysteine zwitterion + adenosine | intracellular | 3.3.1.1 | ahcY or MetaCyc_GH2V_2012_MONOMER | -
MNXR30666_i: O-acetyl-L-homoserine:hydrogen sulfide S-(3-amino-3-carboxypropyl)transferase | O-acetyl-L-homoserine zwitterion + hydrogen sulfide <=> homocysteine zwitterion + acetate | intracellular | 2.5.1.49, 4.2.99.10, 4.2.99.8 | BOV_RS03920 or MetaCyc_GH2V_787_MONOMER | -
MNXR30965_i: O3-acetyl-L-serine:hydrogen-sulfide 2-amino-2-carboxyethyltransferase | acetate + L-cysteine zwitterion <=> O-acetyl-L-serine zwitterion + hydrogen sulfide | intracellular | 2.5.1.47, 2.5.1.49, 2.5.1.65, 4.2.99.8 | BOV_RS05050 or cysK or MetaCyc_GH2V_1017_MONOMER or MetaCyc_GH2V_1890_MONOMER | -
MNXR1354_i: O3-Acetyl-L-serine acetate-lyase (adding hydrogen sulfide) | H(+) + S-sulfo-L-cysteine + acetate <=> trioxidosulfanidosulfate(1-) + O-acetyl-L-serine zwitterion | intracellular | 2.5.1.47, 2.5.1.48 | MetaCyc_GH2V_1017_MONOMER or MetaCyc_GH2V_1890_MONOMER | -
MNXR5885_i: 3-Mercaptopyruvate:cyanide sulfurtransferase | pyruvate + trioxidosulfanidosulfate(1-) <=> 3-mercaptopyruvate + HSO(3)(-) | intracellular | 2.8.1.2 | sseA | -
MNXR1357_i: L-cysteine:2-oxoglutarate aminotransferase | 2-oxoglutarate + L-cysteine zwitterion <=> 3-mercaptopyruvate + glutamate(1-) | intracellular | 2.6.1.1 | BOV_RS07145 | -
MNXR30967_i: L-Cysteine:2-oxoglutarate aminotransferase | 2-oxoglutarate + L-cysteine zwitterion <=> 3-mercaptopyruvate + L-glutamate | intracellular | 2.6.1.1, 2.6.1.3 | BOV_RS07145 | -
MNXR31786_i: L-cysteate:2-oxoglutarate aminotransferase | 2-oxoglutarate + L-cysteate(1-) <=> 3-sulfonatopyruvate(2-) + L-glutamate | intracellular | 2.6.1.1 | BOV_RS07145 or MetaCyc_GH2V_1447_MONOMER | -
MNXR54915_i: 3-sulfino-L-alanine:2-oxoglutarate aminotransferase | 2-oxoglutarate + 3-sulfino-L-alanine <=> 3-sulfinyl-pyruvate + L-glutamate | intracellular | 2.6.1.-, 2.6.1.1 | BOV_RS07145 | -
MNXR14935_i: O-acetyl-L-homoserine acetate-lyase (L-homocysteine forming) | H(+) + thioredoxin + trioxidosulfanidosulfate(1-) + O-acetyl-L-homoserine zwitterion <=> homocysteine zwitterion + thioredoxin disulfide + acetate + HSO(3)(-) | intracellular | 2.5.1.49 | BOV_RS03920 | -
MNXR2929_i: S-Adenosyl-L-methionine:L-homocysteine S-methyltransferase | H(+) + S-adenosyl-L-homocysteine + L-methionine zwitterion <=> homocysteine zwitterion + S-adenosyl-L-methionine | intracellular | 2.1.1.-, 2.1.1.10 | metH | -
MNXR3487_i: ATP:L-methionine S-adenosyltransferase | H2O + ATP + L-methionine zwitterion <=> diphosphate(3-) + S-adenosyl-L-methionine + phosphate | intracellular | 2.5.1.6 | metK or MetaCyc_GH2V_2069_MONOMER | -
MNXR949_i: Trimethylaminoacetate:L-homosysteine S-methyltransferase | homocysteine zwitterion + betaine <=> N,N-dimethylglycine zwitterion + L-methionine zwitterion | intracellular | 2.1.1.5 | metH | -
MNXR7613_i: 5-Methyltetrahydropteroyltri-L-glutamate:L-homocysteine S-methyltransferase | homocysteine zwitterion + 5-methyltetrahydropteroyltri-L-glutamate(4-) <=> tetrahydropteroyltri-L-glutamate(4-) + L-methionine zwitterion | intracellular | 2.1.1.14 | metH | -
MNXR4623_i: S-(5-deoxy-D-ribos-5-yl)-L-homocysteine homocysteine-lyase [(4S)-4,5-dihydroxypentan-2,3-dione-forming] | homocysteine zwitterion + (S)-4,5-dihydroxypentane-2,3-dione <=> S-(5-deoxy-D-ribos-5-yl)-L-homocysteine zwitterion | intracellular | 4.4.1.21 | - | -
MNXR579_i: S-Adenosyl-L-homocysteine homocysteinylribohydrolase | adenine + S-(5-deoxy-D-ribos-5-yl)-L-homocysteine zwitterion <=> S-adenosyl-L-homocysteine + H2O | intracellular | 3.2.2.9 | BOV_RS12000 or MetaCyc_GH2V_2421_MONOMER | -
MNXR32753_i: L-Cysteine hydrogen-sulfide-lyase (deaminating; pyruvate-forming) | H2O + L-cysteine zwitterion <=> H(+) + NH4(+) + pyruvate + hydrogen sulfide | intracellular | 4.1.99.1, 4.4.1.1, 4.4.1.8 | BOV_RS03660 | -
MNXR1351_i: L-Cystine L-Cysteine-lyase (deaminating) | H2O + L-cystine zwitterion <=> NH4(+) + pyruvate + 3-disulfanyl-L-alanine zwitterion | intracellular | 4.4.1.1, 4.4.1.8 | BOV_RS03660 | -
MNXR4843_i: O-Succinyl-L-homoserine succinate-lyase (adding cysteine) | H(+) + succinate(2-) + L-cystathionine dizwitterion <=> L-cysteine zwitterion + O-succinyl-L-homoserinate(1-) | intracellular | 2.5.1.48, 4.2.99.9 | MetaCyc_GH2V_732_MONOMER | -
MNXR3650_i: 5-Methylthio-5-deoxy-D-ribose-1-phosphate ketol-isomerase | S-methyl-5-thio-alpha-D-ribose 1-phosphate(2-) <=> S-methyl-5-thio-D-ribulose 1-phosphate(2-) | intracellular | 5.3.1.23 | - | -